Organism: Mus musculus (translated from human by orthology)

Regulation collected from pathway and interaction resources:
Ar (Androgen receptor) regulates transcription of [this gene product] [HTRIdb; PMID 20610535]
Binding partners, no direction known: Efhc1 [HINT, HuRI, IntAct; PMID 25910212, 32296183]; Fxr2 [HPRD, SPIKE; PMID 16189514, 16713569]

Target: Kctd4
Identifier: Q9D7X1
Protein name: BTB/POZ domain-containing protein KCTD4